Organism: Aquilegia oxysepala
Source: MapMan bin assignment (PLAZA 5.0)

S-enantiomer (3):
Aqoxy3G00654, Aqoxy3G01367, Aqoxy7G00867

R-enantiomer (2):
Aqoxy4G00142, Aqoxy2G03188

MapMan bin: Redox homeostasis > thiol-based redox regulation > methionine sulfoxide reductase activities
Identifier: 10.4.4
Parent bin: Redox homeostasis > thiol-based redox regulation
Child terms with annotated genes: Redox homeostasis > thiol-based redox regulation > methionine sulfoxide reductase activities > methionine S-enantiomer sulfoxide reductase (MsrA) (3); Redox homeostasis > thiol-based redox regulation > methionine sulfoxide reductase activities > methionine R-enantiomer sulfoxide reductase (MsrB) (2)
